One subsystem of EMBL GEMs Streptomyces glauciniger CGMCC 4 1858, a genome-scale metabolic model of Streptomyces glauciniger CGMCC 4 1858: 13 reactions and 3 genes.
The model file names no subsystems; reactions are grouped by the subsystem or pathway that their identifiers have in BiGG, VMH, KEGG or MetaCyc, so a group may be only a fragment of its pathway.

reaction | equation | compartment | EC | gene rule | PMID
FASm220 | 3 H+ + (S)-Methylmalonyl-CoA + 2 NADPH + Arachidic acid => CO2 + CoA + H2O + 2 NADP+ + Methyl behenic acid | cytosol | - | WP_089229251.1 | -
FASm240 | 3 H+ + (S)-Methylmalonyl-CoA + 2 NADPH + Methyl behenic acid => CO2 + CoA + H2O + 2 NADP+ + Dimethyl lignoceric acid | cytosol | - | WP_089229251.1 | -
FASm260 | 3 H+ + (S)-Methylmalonyl-CoA + 2 NADPH + Dimethyl lignoceric acid => CO2 + CoA + H2O + 2 NADP+ + Tri-methyl hexacosanoate | cytosol | - | WP_089229251.1 | -
FASm280 | 3 H+ + (S)-Methylmalonyl-CoA + 2 NADPH + Tri-methyl hexacosanoate => CO2 + CoA + H2O + 2 NADP+ + Tetra-methyl octacosanoate | cytosol | - | WP_089229251.1 | -
PDIMAS | 2 H+ + 2 Tetra-methyl octacosanoate + Phthiocerol A => 2 H2O + Phthiocerol dimycocerosate A (Mtb) | cytosol | - | - | -
GGLUCT2 | 5 L Glutamyl L alanine => L-Alanine + 5-Oxoproline | cytosol | - | - | -
ARACHTA | Acyl carrier protein + Arachidyl coenzyme A <=> CoA + Eicosanoyl-ACP (n-C20:0) | cytosol | - | - | -
PREPTHS | 14 H+ + 2 Malonyl-CoA + 2 (S)-Methylmalonyl-CoA + 10 NADPH + Eicosanoyl-ACP (n-C20:0) => 2 CO2 + 4 CoA + 5 H2O + 10 NADP+ + Phthiocerol precursor bound ACP | cytosol | - | - | -
PREPHACPH | H2O + Phthiocerol precursor bound ACP => Acyl carrier protein + H+ + Phthiocerol precursor | cytosol | - | WP_089225768.1 | -
PREPTTA | Acyl carrier protein + Phthiocerol precursor bound coenzyme A <=> CoA + Phthiocerol precursor bound ACP | cytosol | - | - | -
FACOALPREPH | ATP + CoA + Phthiocerol precursor => AMP + Diphosphate + Phthiocerol precursor bound coenzyme A | cytosol | - | WP_089226893.1 | -
PHTHDLS | H+ + Phthiocerol precursor => CO2 + Phthiodolone | cytosol | - | - | -
PHTHS | S-Adenosyl-L-methionine + NADPH + Phthiodolone => S-Adenosyl-L-homocysteine + NADP+ + Phthiocerol A | cytosol | - | - | -

Subsystem: Membrane Metabolism